Purine nucleoside salvage in Candidatus Kuenenia stuttgartensis

Class: Purine metabolism. Proteins placed by automatic annotation (unreviewed entries).

Member: purine-nucleoside phosphorylase (EC 2.4.2.1). Genes: mtaP_1 (KSMBR1_2155, Q1PVD3), mtaP_2 (KSMBR1_3579, Q1Q3Y3)
  a purine D-ribonucleoside + phosphate = a purine nucleobase + alpha-D-ribose 1-phosphate [RHEA:19805]
